3-deoxy-D-manno-octulosonate biosynthesis in Desulfuromonas acetoxidans DSM 684

Class: Carbohydrate biosynthesis. Proteins placed by automatic annotation (unreviewed entries).

Sub-pathway: 3-deoxy-D-manno-octulosonate from D-ribulose 5-phosphate
Step 2 of 3: 3-deoxy-8-phosphooctulonate synthase (EC 2.5.1.55). Genes: kdsA (Dace_1979, Q1K304)
  D-arabinose 5-phosphate + phosphoenolpyruvate + H2O = 3-deoxy-alpha-D-manno-2-octulosonate-8-phosphate + phosphate [RHEA:14053]
